A KEGG organism pathway
Organism: Rhodoferax antarcticus (Prokaryotes > Bacteria > Betaproteobacteria > Rhodoferax)
Derived from the reference map by orthology, which does not show that the pathway is active here.
Only part of this genome's gene assignments is listed here.

Reactions:
* 3-Hydroxy-3-(4-methylpent-3-en-1-yl)glutaryl-CoA => 7-Methyl-3-oxo-6-octenoyl-CoA. 3-Hydroxy-3-(4-methylpent-3-en-1-yl)glutaryl-CoA <=> 7-Methyl-3-oxo-6-octenoyl-CoA + Acetate (R08090, EC 4.1.3.4). Catalysed by hydroxymethylglutaryl-CoA lyase: RA876_04165.
* (2E)-5-Methylhexa-2,4-dienoyl-CoA => 3-Hydroxy-5-methylhex-4-enoyl-CoA. (2E)-5-Methylhexa-2,4-dienoyl-CoA + H2O <=> 3-Hydroxy-5-methylhex-4-enoyl-CoA (R08093, EC 4.2.1.17). Catalysed by enoyl-CoA hydratase: RA876_04370.
* cis-2-Methyl-5-isopropylhexa-2,5-dienoyl-CoA => 3-Hydroxy-2,6-dimethyl-5-methylene-heptanoyl-CoA. cis-2-Methyl-5-isopropylhexa-2,5-dienoyl-CoA + H2O <=> 3-Hydroxy-2,6-dimethyl-5-methylene-heptanoyl-CoA (R06411, EC 4.2.1.17). Catalysed by enoyl-CoA hydratase: RA876_04370.
* trans-2-Methyl-5-isopropylhexa-2,5-dienoyl-CoA => 3-Hydroxy-2,6-dimethyl-5-methylene-heptanoyl-CoA. trans-2-Methyl-5-isopropylhexa-2,5-dienoyl-CoA + H2O <=> 3-Hydroxy-2,6-dimethyl-5-methylene-heptanoyl-CoA (R06412, EC 4.2.1.17). Catalysed by enoyl-CoA hydratase: RA876_04370.

This pathway is Pinene, camphor and geraniol degradation - Rhodoferax antarcticus.
KEGG pathway rac00907
Class: Metabolism > Metabolism of terpenoids and polyketides
